Organism: Rhizobium sophorae. Proteins placed by automatic annotation (unreviewed entries).

Sub-pathway: heme A from heme O
Step 1 of 1: heme a synthase (EC 1.17.99.9). Genes: ctaA (G9X64_10800, A0A7Y3S4N3)
  Fe(II)-heme o + 2 A + H2O = Fe(II)-heme a + 2 AH2 [RHEA:63388]

Pathway: heme A biosynthesis (porphyrin-containing compound metabolism) in Rhizobium sophorae.
